FTO obesity variant mechanism
Bos taurus pathway, WikiPathways WP3407
This pathway was inferred from Homo sapiens pathway WP3407.gpml (WP3407_r141666) with a 100.0% conversion rate.
Classified as: obesity; white fat cell; fat cell; beige adipocyte; obesity pathway; disease pathway

Mechanism underlying the association of FTO locus variants and obesity. The wild type T allele at rs1421085 in the FTO locus comprises a protein-DNA binding motif for ARID5B that represses the transcription of IRX3 and IRX5, which in turn de-represses a set of thermogenic genes, leading to mitochondrial thermogenesis and a browning adipocyte program. The C risk allele, on the other hand, disrupts the binding motif for ARID5B and activates a mesenchymal superenhancer and its targets, IRX3 and IRX5, which represses thermogenesis and leads to a shift to lipid storage, white adipocytes and, thus, increased risk of obesity. 


In addition to the primary literature references associated with the pathway, also refer to this blog article providing additional perspective and drug discovery potential by Roger Plenge, "Article of the week: ARID5B-FTO-IRX3/IRX5 regulatory axis for drug discovery in obesity (NEJM)." August 21, 2015. http://www.plengegen.com/blog/arid5b-fto-irx3irx5-regulatory-axis-drug-discovery-obesity-nejm/

How the pathway is wired (the order is not curated; it follows the arrows of the diagram):
1. ARID5B binds FTO {T risk allele}
2. FTO {T risk allele} -| (IRX5, IRX3)
3. (IRX5, IRX3) -> Lipid storage in white adipocytes
4. (IRX5, IRX3) -| (PRDM16, PPARGC1A, UCP1, TBX1)
5. (PRDM16, PPARGC1A, UCP1, TBX1) -> [Fatty acid oxidation]
6. (PRDM16, PPARGC1A, UCP1, TBX1) -> Browning mitochondrial thermogenesis and beige adipocytes
7. FTO {C risk allele} -> (IRX5, IRX3)

Members (8): PRDM16, FTO, ARID5B, IRX5, PPARGC1A, IRX3, UCP1, TBX1

Linked pathways: Fatty acid oxidation
References:
- Claussnitzer M et al. (2015) FTO Obesity Variant Circuitry and Adipocyte Browning in Humans. N Engl J Med. PMID 26287746
- Rosen CJ et al. (2015) Unraveling the Function of FTO Variants. N Engl J Med. PMID 26287747